DUMP biosynthesis in Egretta garzetta

Class: Pyrimidine metabolism. Proteins placed by automatic annotation (unreviewed entries).

Sub-pathway: dUMP from dCTP (dUTP route)
Step 2 of 2: dUTP diphosphatase (EC 3.6.1.23). Genes: Z169_06714 (A0A091JJY7)
  dUTP + H2O = dUMP + diphosphate + H(+) [RHEA:10248]
